One subsystem of EMBL GEMs Actinomyces radicidentis CCUG 36733, a genome-scale metabolic model of Actinomyces radicidentis CCUG 36733: 8 reactions and 6 genes.
The model file names no subsystems; reactions are grouped by the subsystem or pathway that their identifiers have in BiGG, VMH, KEGG or MetaCyc, so a group may be only a fragment of its pathway.

- Acetate + ATP <-> Acetyl phosphate + ADP in the cytosol. Acetate kinase (EC 2.7.2.15), encoded by WP_067942150.1 or WP_067943197.1.
- Acetyl-CoA + Phosphate <-> Acetyl phosphate + CoA in the cytosol. Phosphotransacetylase (EC 2.3.1.8), encoded by WP_067942151.1.
- Acetol + H+ + NADPH -> (S)-Propane-1,2-diol + NADP+ in the cytosol. Aldose reductase (acetol), no gene assigned.
- CoA + Pyruvate -> Acetyl-CoA + Formate in the cytosol. Pyruvate formate lyase (EC 2.3.1.54), encoded by WP_067942949.1 or (WP_067942949.1 and WP_067942952.1).
- Acetaldehyde + CoA + NAD+ <-> Acetyl-CoA + H+ + NADH in the cytosol. Acetaldehyde dehydrogenase (acetylating) (EC 1.2.1.10), encoded by WP_067941156.1.
- Acetyl-CoA + 2 H+ + 2 NADH -> CoA + Ethanol + 2 NAD+ in the cytosol. Acetaldehyde dehydrogenase, encoded by WP_067941156.1.
- Ethanol + NAD+ <-> Acetaldehyde + H+ + NADH in the cytosol. Alcohol dehydrogenase (ethanol) (EC 1.1.1.71), encoded by WP_067941156.1.
- Acetaldehyde + H+ + NADH -> Ethanol + NAD+ in the cytosol. Alcohol dehydrogenase  reverse rxn  acetaldehyde   ethanol (EC 1.1.1.71), encoded by WP_067941156.1.

Genes: WP_067941156.1, WP_067942150.1, WP_067943197.1, WP_067942949.1, WP_067942952.1, WP_067942151.1

Subsystem: Pyruvate metabolism